EMBL GEMs Comamonas badia DSM 17552: Transport, Inner Membrane
Organism: Comamonas badia DSM 17552
140 reactions and 63 genes.
The model file names no subsystems; reactions are grouped by the subsystem or pathway that their identifiers have in BiGG, VMH, KEGG or MetaCyc, so a group may be only a fragment of its pathway.

- 1,2-Diacyl-sn-glycerol (dioctadec-11-enoyl, n-C18:1) [periplasm] → 1,2-Diacyl-sn-glycerol (dioctadec-11-enoyl, n-C18:1) [cytosol]. 1,2 diacylglycerol transport via flipping (periplasm to cytoplasm, n-C18:1), no gene assigned.
- 2-dodecanoyl-sn-glycerol 3-phosphate [periplasm] → 2-dodecanoyl-sn-glycerol 3-phosphate [cytosol]. 2-Acyl-sn-glycero-3-phosphatidate (n-C12:0) transporter via facilitated diffusion (periplasm), encoded by WP_024538290.1.
- 2-tetradecanoyl-sn-glycerol 3-phosphate [periplasm] → 2-tetradecanoyl-sn-glycerol 3-phosphate [cytosol]. 2-Acyl-sn-glycero-3-phosphatidate (n-C14:0) transporter via facilitated diffusion (periplasm), encoded by WP_024538290.1.
- 2-tetradec-7-enoyl-sn-glycerol 3-phosphate [periplasm] → 2-tetradec-7-enoyl-sn-glycerol 3-phosphate [cytosol]. 2-Acyl-sn-glycero-3-phosphatidate (n-C14:1) transporter via facilitated diffusion (periplasm), encoded by WP_024538290.1.
- 2-hexadecanoyl-sn-glycerol 3-phosphate [periplasm] → 2-hexadecanoyl-sn-glycerol 3-phosphate [cytosol]. 2-Acyl-sn-glycero-3-phosphatidate (n-C16:0) transporter via facilitated diffusion (periplasm), encoded by WP_024538290.1.
- 2-hexadec-9-enoyl-sn-glycerol 3-phosphate [periplasm] → 2-hexadec-9-enoyl-sn-glycerol 3-phosphate [cytosol]. 2-Acyl-sn-glycero-3-phosphatidate (n-C16:1) transporter via facilitated diffusion (periplasm), encoded by WP_024538290.1.
- 2-octadecanoyl-sn-glycerol 3-phosphate [periplasm] → 2-octadecanoyl-sn-glycerol 3-phosphate [cytosol]. 2-Acyl-sn-glycero-3-phosphatidate (n-C18:0) transporter via facilitated diffusion (periplasm), encoded by WP_024538290.1.
- 2-octadec-11-enoyl-sn-glycerol 3-phosphate [periplasm] → 2-octadec-11-enoyl-sn-glycerol 3-phosphate [cytosol]. 2-Acyl-sn-glycero-3-phosphatidate (n-C18:1) transporter via facilitated diffusion (periplasm), encoded by WP_024538290.1.
- 2-Acyl-sn-glycero-3-phosphoethanolamine (n-C12:0) [periplasm] → 2-Acyl-sn-glycero-3-phosphoethanolamine (n-C12:0) [cytosol]. 2-Acyl-sn-glycero-3-phosphoethanolamine (n-C12:0) transporter via facilitated diffusion (periplasm), encoded by WP_024538290.1.
- 2-Acyl-sn-glycero-3-phosphoethanolamine (n-C14:0) [periplasm] → 2-Acyl-sn-glycero-3-phosphoethanolamine (n-C14:0) [cytosol]. 2-Acyl-sn-glycero-3-phosphoethanolamine (n-C14:0) transporter via facilitated diffusion (periplasm), encoded by WP_024538290.1.
- 2-Acyl-sn-glycero-3-phosphoethanolamine (n-C14:1) [periplasm] → 2-Acyl-sn-glycero-3-phosphoethanolamine (n-C14:1) [cytosol]. 2-Acyl-sn-glycero-3-phosphoethanolamine (n-C14:1) transporter via facilitated diffusion (periplasm), encoded by WP_024538290.1.
- 2-Acyl-sn-glycero-3-phosphoethanolamine (n-C16:0) [periplasm] → 2-Acyl-sn-glycero-3-phosphoethanolamine (n-C16:0) [cytosol]. 2-Acyl-sn-glycero-3-phosphoethanolamine (n-C16:0) transporter via facilitated diffusion (periplasm), encoded by WP_024538290.1.
- 2-Acyl-sn-glycero-3-phosphoethanolamine (n-C16:1) [periplasm] → 2-Acyl-sn-glycero-3-phosphoethanolamine (n-C16:1) [cytosol]. 2-Acyl-sn-glycero-3-phosphoethanolamine (n-C16:1) transporter via facilitated diffusion (periplasm), encoded by WP_024538290.1.
- 2-Acyl-sn-glycero-3-phosphoethanolamine (n-C18:0) [periplasm] → 2-Acyl-sn-glycero-3-phosphoethanolamine (n-C18:0) [cytosol]. 2-Acyl-sn-glycero-3-phosphoethanolamine (n-C18:0) transporter via facilitated diffusion (periplasm), encoded by WP_024538290.1.
- 2-Acyl-sn-glycero-3-phosphoethanolamine (n-C18:1) [periplasm] → 2-Acyl-sn-glycero-3-phosphoethanolamine (n-C18:1) [cytosol]. 2-Acyl-sn-glycero-3-phosphoethanolamine (n-C18:1) transporter via facilitated diffusion (periplasm), encoded by WP_024538290.1.
- 2-Acyl-sn-glycero-3-phosphoglycerol (n-C12:0) [periplasm] → 2-Acyl-sn-glycero-3-phosphoglycerol (n-C12:0) [cytosol]. 2-Acyl-sn-glycero-3-phosphoglycerol (n-C12:0) transporter via facilitated diffusion (periplasm), encoded by WP_024538290.1.
- 2-Acyl-sn-glycero-3-phosphoglycerol (n-C14:0) [periplasm] → 2-Acyl-sn-glycero-3-phosphoglycerol (n-C14:0) [cytosol]. 2-Acyl-sn-glycero-3-phosphoglycerol (n-C14:0) transporter via facilitated diffusion (periplasm), encoded by WP_024538290.1.
- 2-Acyl-sn-glycero-3-phosphoglycerol (n-C14:1) [periplasm] → 2-Acyl-sn-glycero-3-phosphoglycerol (n-C14:1) [cytosol]. 2-Acyl-sn-glycero-3-phosphoglycerol (n-C14:1) transporter via facilitated diffusion (periplasm), encoded by WP_024538290.1.
- 2-Acyl-sn-glycero-3-phosphoglycerol (n-C16:0) [periplasm] → 2-Acyl-sn-glycero-3-phosphoglycerol (n-C16:0) [cytosol]. 2-Acyl-sn-glycero-3-phosphoglycerol (n-C16:0) transporter via facilitated diffusion (periplasm), encoded by WP_024538290.1.
- 2-Acyl-sn-glycero-3-phosphoglycerol (n-C16:1) [periplasm] → 2-Acyl-sn-glycero-3-phosphoglycerol (n-C16:1) [cytosol]. 2-Acyl-sn-glycero-3-phosphoglycerol (n-C16:1) transporter via facilitated diffusion (periplasm), encoded by WP_024538290.1.
- 2-Acyl-sn-glycero-3-phosphoglycerol (n-C18:0) [periplasm] → 2-Acyl-sn-glycero-3-phosphoglycerol (n-C18:0) [cytosol]. 2-Acyl-sn-glycero-3-phosphoglycerol (n-C18:0) transporter via facilitated diffusion (periplasm), encoded by WP_024538290.1.
- 2-Acyl-sn-glycero-3-phosphoglycerol (n-C18:1) [periplasm] → 2-Acyl-sn-glycero-3-phosphoglycerol (n-C18:1) [cytosol]. 2-Acyl-sn-glycero-3-phosphoglycerol (n-C18:1) transporter via facilitated diffusion (periplasm), encoded by WP_024538290.1.
- H+ [periplasm] + 3,4-Dihydroxybenzoate [periplasm] ⇌ H+ [cytosol] + 3,4-Dihydroxybenzoate [cytosol]. 3,4DHBZ1t LPAREN pp RPAREN, encoded by WP_024538747.1.
- H+ [periplasm] + 3-Methylbutanoic acid [periplasm] → H+ [cytosol] + 3-Methylbutanoic acid [cytosol]. H+/Isovalerate symport (periplasm), encoded by WP_024537893.1.
- H+ [periplasm] + 4-Hydroxyphenylacetate [periplasm] → H+ [cytosol] + 4-Hydroxyphenylacetate [cytosol]. 4 hydroxyphenylacetate transport in via proton symport periplasm, encoded by WP_084301216.1.
- Acetate [periplasm] + H+ [periplasm] ⇌ Acetate [cytosol] + H+ [cytosol]. Acetate reversible transport via proton symport (periplasm), encoded by WP_024537893.1.
- Acetate [periplasm] + Sodium [periplasm] ⇌ Acetate [cytosol] + Sodium [cytosol]. Na+/Acetate symport (periplasm), encoded by WP_024537893.1.
- Adenine [periplasm] + H+ [periplasm] ⇌ Adenine [cytosol] + H+ [cytosol]. Adenine transport via proton symport (reversible) (periplasm), encoded by WP_024537410.1.
- ATP [cytosol] + H2O [cytosol] + L-Alanine [periplasm] → ADP [cytosol] + L-Alanine [cytosol] + H+ [cytosol] + Phosphate [cytosol]. L-alanine transport via ABC system (periplasm), encoded by (WP_024537442.1 and WP_024537443.1 and WP_024537444.1 and WP_024537445.1 and WP_024537446.1) or (WP_024537442.1 and WP_024537443.1 and WP_024537445.1 and WP_024537446.1 and WP_024538784.1).
- ATP [cytosol] + H2O [cytosol] + D-Alanyl-D-alanine [periplasm] → ADP [cytosol] + D-Alanyl-D-alanine [cytosol] + H+ [cytosol] + Phosphate [cytosol]. D-alanyl-D-alanine (DalaDala) transport via ABC system (periplasm), no gene assigned.
- L-Asparagine [periplasm] + H+ [periplasm] ⇌ L-Asparagine [cytosol] + H+ [cytosol]. L-asparagine reversible transport via proton symport (periplasm), no gene assigned.
- Arsenite [cytosol] + Sodium [periplasm] → Sodium [cytosol] + Arsenite [periplasm]. Arsenite transporter via sodium antiport (periplasm), encoded by WP_011829936.1.
- ATP [cytosol] + H2O [cytosol] + L-Aspartate [periplasm] → ADP [cytosol] + L-Aspartate [cytosol] + H+ [cytosol] + Phosphate [cytosol]. L-aspartate transport via ABC system (periplasm) (EC 3.6.3.21), encoded by WP_024539444.1 and WP_024539445.1 and WP_024539446.1 and WP_024539447.1.
- ATP [cytosol] + H2O [cytosol] + Butanesulfonate [periplasm] → ADP [cytosol] + Butanesulfonate [cytosol] + H+ [cytosol] + Phosphate [cytosol]. Butanesulfonate transport via ABC system (periplasm), no gene assigned.
- Butyrate (n-C4:0) [periplasm] + H+ [periplasm] ⇌ Butyrate (n-C4:0) [cytosol] + H+ [cytosol]. Butyrate transport via proton symport, reversible (periplasm), encoded by WP_024537893.1.
- Butyrate (n-C4:0) [periplasm] + Sodium [periplasm] → Butyrate (n-C4:0) [cytosol] + Sodium [cytosol]. Butyrate transport via sodium symport (periplasm), encoded by WP_024537893.1.
- ATP [cytosol] + H2O [cytosol] + Cys-Gly [periplasm] → ADP [cytosol] + Cys-Gly [cytosol] + H+ [cytosol] + Phosphate [cytosol]. L-Cysteinylglycine (Cys-Gly) transport via ABC system (periplasm), no gene assigned.
- CO2 [periplasm] ⇌ CO2 [cytosol]. CO2 transporter via diffusion (periplasm), spontaneous (no gene).
- Coniferol [periplasm] ⇌ Coniferol [cytosol]. Conyferyl alcohol transport via diffusion   periplasm, no gene assigned.
- ATP [cytosol] + H2O [cytosol] + L-Carnitine [periplasm] → ADP [cytosol] + L-Carnitine [cytosol] + H+ [cytosol] + Phosphate [cytosol]. L-carnitine transport via ABC system (periplasm), encoded by (WP_024537751.1 and WP_024537752.1 and WP_024537753.1) or (WP_024537751.1 and WP_024537752.1 and WP_024537755.1).
- L-Carnitine [periplasm] + H+ [periplasm] ⇌ L-Carnitine [cytosol] + H+ [cytosol]. L-carnitine outward transport (H+ antiport), no gene assigned.
- ATP [cytosol] + H2O [cytosol] + D-Carnitine [periplasm] → ADP [cytosol] + D-Carnitine [cytosol] + H+ [cytosol] + Phosphate [cytosol]. D-carnitine transport via ABC system (periplasm), encoded by (WP_024537751.1 and WP_024537752.1 and WP_024537753.1) or (WP_024537751.1 and WP_024537752.1 and WP_024537755.1).
- D-Carnitine [periplasm] + H+ [periplasm] ⇌ D-Carnitine [cytosol] + H+ [cytosol]. D-carnitine outward transport (H+ antiport), no gene assigned.
- ATP [cytosol] + H2O [cytosol] + Chromate [periplasm] → ADP [cytosol] + H+ [cytosol] + Phosphate [cytosol] + Chromate [cytosol]. Chromate transport via ABC system (periplasm), encoded by WP_024539467.1 and WP_024539468.1 and WP_024539469.1 and WP_024539470.1.
- ATP [cytosol] + H2O [cytosol] + Crotonobetaine [periplasm] → ADP [cytosol] + Crotonobetaine [cytosol] + H+ [cytosol] + Phosphate [cytosol]. Crotonobetaine transport via ABC system (periplasm), encoded by (WP_024537751.1 and WP_024537752.1 and WP_024537753.1) or (WP_024537751.1 and WP_024537752.1 and WP_024537755.1).
- Crotonobetaine [periplasm] + H+ [periplasm] ⇌ Crotonobetaine [cytosol] + H+ [cytosol]. Cronobetaine outward transport (H+ antiport), no gene assigned.
- D-Alanine [periplasm] + H+ [periplasm] → D-Alanine [cytosol] + H+ [cytosol]. D-alanine transport in via proton symport (periplasm), no gene assigned.
- Ethanol [periplasm] ⇌ Ethanol [cytosol]. Ethanol reversible transport via diffusion (periplasm), spontaneous (no gene).
- GTP [cytosol] + H2O [cytosol] + Fe2+ [periplasm] → Fe2+ [cytosol] + GDP [cytosol] + H+ [cytosol] + Phosphate [cytosol]. Iron (II) transport via ABC system (GTP) (periplasm), encoded by WP_024537452.1.
- GTP [cytosol] + H2O [cytosol] + Fe3+ [periplasm] → Fe3+ [cytosol] + GDP [cytosol] + H+ [cytosol] + Phosphate [cytosol]. Iron (III) transport via ABC system (GTP) (periplasm), encoded by WP_024537452.1.
- ATP [cytosol] + Enterochelin [cytosol] + H2O [cytosol] → ADP [cytosol] + H+ [cytosol] + Phosphate [cytosol] + Enterochelin [periplasm]. Enterochelin transport2 via ABC system periplasm, no gene assigned.
- Formamide [cytosol] ⇌ Formamide [periplasm]. Formamide transport, no gene assigned.
- Formate [cytosol] → Formate [periplasm]. Formate transport via diffusion (cytoplasm to periplasm), no gene assigned.
- ATP [cytosol] + H2O [cytosol] + Sn-Glycero-3-phosphoethanolamine [periplasm] → ADP [cytosol] + Sn-Glycero-3-phosphoethanolamine [cytosol] + H+ [cytosol] + Phosphate [cytosol]. Sn-glycerol-3-phosphoethanolamine transport via ABC system (periplasm), no gene assigned.
- D-Galacturonate [periplasm] + H+ [periplasm] ⇌ D-Galacturonate [cytosol] + H+ [cytosol]. D-galacturonate transport via proton symport, reversible (periplasm), encoded by WP_024537649.1.
- D-Glucuronate [periplasm] + H+ [periplasm] ⇌ D-Glucuronate [cytosol] + H+ [cytosol]. D-glucuronate transport via proton symport, reversible (periplasm), encoded by WP_024537649.1.
- ATP [cytosol] + H2O [cytosol] + L-Glutamine [periplasm] → ADP [cytosol] + L-Glutamine [cytosol] + H+ [cytosol] + Phosphate [cytosol]. L-glutamine transport via ABC system (periplasm) (EC 3.6.3.21), encoded by WP_024539303.1 and WP_024539304.1.
- ATP [cytosol] + H2O [cytosol] + L-Glutamate [periplasm] → ADP [cytosol] + L-Glutamate [cytosol] + H+ [cytosol] + Phosphate [cytosol]. L-glutamate transport via ABC system (periplasm) (EC 3.6.3.21), encoded by WP_024539444.1 and WP_024539445.1 and WP_024539446.1 and WP_024539447.1.
- Phosphate [cytosol] + Glycerol 3-phosphate [periplasm] → Glycerol 3-phosphate [cytosol] + Phosphate [periplasm]. Glycerol-3-phosphate : phosphate antiporter (periplasm), no gene assigned.
- Glycerol [cytosol] ⇌ Glycerol [periplasm]. Glycerol transport via channel (periplasm), spontaneous (no gene).
- H2O [periplasm] ⇌ H2O [cytosol]. H2O transport via diffusion (periplasm), spontaneous (no gene).
- H+ [periplasm] + Hexanoate (n-C6:0) [periplasm] ⇌ H+ [cytosol] + Hexanoate (n-C6:0) [cytosol]. Hexanoate transport via proton symport, reversible (periplasm), no gene assigned.
- ATP [cytosol] + H2O [cytosol] + L-Isoleucine [periplasm] → ADP [cytosol] + H+ [cytosol] + L-Isoleucine [cytosol] + Phosphate [cytosol]. L-isoleucine transport via ABC system (periplasm), encoded by (WP_024537303.1 and WP_024538502.1 and WP_024538988.1 and WP_084301214.1 and WP_084301215.1) or (WP_024537442.1 and WP_024537443.1 and WP_024537444.1 and WP_024537445.1 and WP_024537446.1) or (WP_024537442.1 and WP_024537443.1 and WP_024537445.1 and WP_024537446.1 and WP_024538784.1).
- ATP [cytosol] + H2O [cytosol] + KDO(2)-lipid IV(A) [cytosol] → ADP [cytosol] + H+ [cytosol] + Phosphate [cytosol] + KDO(2)-lipid IV(A) [periplasm]. KDO(2)-lipid IV A transport via ABC system (periplasm), encoded by WP_024539042.1 or WP_024539370.1.
- ATP [cytosol] + H2O [cytosol] + L-Leucine [periplasm] → ADP [cytosol] + H+ [cytosol] + L-Leucine [cytosol] + Phosphate [cytosol]. L-leucine transport via ABC system (periplasm), encoded by (WP_024537443.1 and WP_024537444.1 and WP_024537445.1 and WP_024537446.1) or (WP_024537303.1 and WP_024538502.1 and WP_024538988.1 and WP_084301214.1 and WP_084301215.1) or (WP_024537442.1 and WP_024537443.1 and WP_024537444.1 and WP_024537445.1 and WP_024537446.1) or (WP_024537442.1 and WP_024537443.1 and WP_024537445.1 and WP_024537446.1 and WP_024538784.1).
- ATP [cytosol] + H2O [cytosol] + L-Lysine [periplasm] → ADP [cytosol] + H+ [cytosol] + L-Lysine [cytosol] + Phosphate [cytosol]. L-lysine transport via ABC system (periplasm) (EC 3.6.3.21), encoded by WP_024539303.1 and WP_024539304.1.
- Methanol [periplasm] ⇌ Methanol [cytosol]. Methanol reversible transport via diffusion (periplasm), spontaneous (no gene).
- ATP [cytosol] + H2O [cytosol] + Methanesulfonate [periplasm] → ADP [cytosol] + H+ [cytosol] + Methanesulfonate [cytosol] + Phosphate [cytosol]. Methanesulfonate transport via ABC system (periplasm), no gene assigned.
- Potassium [cytosol] + Ammonium [periplasm] → Ammonium [cytosol] + Potassium [periplasm]. Ammonium transport out via K+ antiport (periplasm), encoded by WP_024538295.1.
- H+ [periplasm] + Nitrate [periplasm] → H+ [cytosol] + Nitrate [cytosol]. Nitrate transport in via proton symport (periplasm), no gene assigned.
- ATP [cytosol] + H2O [cytosol] + 1,2-didodecanoyl-sn-glycerol 3-phosphate [cytosol] → ADP [cytosol] + H+ [cytosol] + Phosphate [cytosol] + 1,2-didodecanoyl-sn-glycerol 3-phosphate [periplasm]. Phosphatidate transport via ABC system (n-C12:0, periplasm), encoded by WP_024539042.1 or WP_024539370.1.
- ATP [cytosol] + H2O [cytosol] + 1,2-ditetradecanoyl-sn-glycerol 3-phosphate [cytosol] → ADP [cytosol] + H+ [cytosol] + Phosphate [cytosol] + 1,2-ditetradecanoyl-sn-glycerol 3-phosphate [periplasm]. Phosphatidate transport via ABC system (n-C14:0, periplasm), encoded by WP_024539042.1 or WP_024539370.1.
- ATP [cytosol] + H2O [cytosol] + 1,2-ditetradec-7-enoyl-sn-glycerol 3-phosphate [cytosol] → ADP [cytosol] + H+ [cytosol] + Phosphate [cytosol] + 1,2-ditetradec-7-enoyl-sn-glycerol 3-phosphate [periplasm]. Phosphatidate transport via ABC system (n-C14:1, periplasm), encoded by WP_024539042.1 or WP_024539370.1.
- ATP [cytosol] + H2O [cytosol] + 1,2-dihexadecanoyl-sn-glycerol 3-phosphate [cytosol] → ADP [cytosol] + H+ [cytosol] + Phosphate [cytosol] + 1,2-dihexadecanoyl-sn-glycerol 3-phosphate [periplasm]. Phosphatidate transport via ABC system (n-C16:0, periplasm), encoded by WP_024539042.1 or WP_024539370.1.
- ATP [cytosol] + H2O [cytosol] + 1,2-dihexadec-9-enoyl-sn-glycerol 3-phosphate [cytosol] → ADP [cytosol] + H+ [cytosol] + Phosphate [cytosol] + 1,2-dihexadec-9-enoyl-sn-glycerol 3-phosphate [periplasm]. Phosphatidate transport via ABC system (n-C16:1, periplasm), encoded by WP_024539042.1 or WP_024539370.1.
- ATP [cytosol] + H2O [cytosol] + 1,2-dioctadecanoyl-sn-glycerol 3-phosphate [cytosol] → ADP [cytosol] + H+ [cytosol] + Phosphate [cytosol] + 1,2-dioctadecanoyl-sn-glycerol 3-phosphate [periplasm]. Phosphatidate transport via ABC system (n-C18:0, periplasm), encoded by WP_024539042.1 or WP_024539370.1.
- ATP [cytosol] + H2O [cytosol] + 1,2-dioctadec-11-enoyl-sn-glycerol 3-phosphate [cytosol] → ADP [cytosol] + H+ [cytosol] + Phosphate [cytosol] + 1,2-dioctadec-11-enoyl-sn-glycerol 3-phosphate [periplasm]. Phosphatidate transport via ABC system (n-C18:1, periplasm), encoded by WP_024539042.1 or WP_024539370.1.
- ATP [cytosol] + H2O [cytosol] + Phosphatidylethanolamine (didodecanoyl, n-C12:0) [cytosol] → ADP [cytosol] + H+ [cytosol] + Phosphate [cytosol] + Phosphatidylethanolamine (didodecanoyl, n-C12:0) [periplasm]. Phosphatidylethanolamine transport via ABC system (n-C12:0, periplasm), encoded by WP_024539042.1 or WP_024539370.1.
- ATP [cytosol] + H2O [cytosol] + Phosphatidylethanolamine (ditetradecanoyl, n-C14:0) [cytosol] → ADP [cytosol] + H+ [cytosol] + Phosphate [cytosol] + Phosphatidylethanolamine (ditetradecanoyl, n-C14:0) [periplasm]. Phosphatidylethanolamine transport via ABC system (n-C14:0, periplasm), encoded by WP_024539042.1 or WP_024539370.1.
- ATP [cytosol] + H2O [cytosol] + Phosphatidylethanolamine (ditetradec-7-enoyl, n-C14:1) [cytosol] → ADP [cytosol] + H+ [cytosol] + Phosphate [cytosol] + Phosphatidylethanolamine (ditetradec-7-enoyl, n-C14:1) [periplasm]. Phosphatidylethanolamine transport via ABC system (n-C14:1, periplasm), encoded by WP_024539042.1 or WP_024539370.1.
- ATP [cytosol] + H2O [cytosol] + Phosphatidylethanolamine (dihexadecanoyl, n-C16:0) [cytosol] → ADP [cytosol] + H+ [cytosol] + Phosphate [cytosol] + Phosphatidylethanolamine (dihexadecanoyl, n-C16:0) [periplasm]. Phosphatidylethanolamine transport via ABC system (n-C16:0, periplasm), encoded by WP_024539042.1 or WP_024539370.1.
- ATP [cytosol] + H2O [cytosol] + Phosphatidylethanolamine (dihexadec-9enoyl, n-C16:1) [cytosol] → ADP [cytosol] + H+ [cytosol] + Phosphate [cytosol] + Phosphatidylethanolamine (dihexadec-9enoyl, n-C16:1) [periplasm]. Phosphatidylethanolamine transport via ABC system (n-C16:1, periplasm), encoded by WP_024539042.1 or WP_024539370.1.
- ATP [cytosol] + H2O [cytosol] + Phosphatidylethanolamine (dioctadecanoyl, n-C18:0) [cytosol] → ADP [cytosol] + H+ [cytosol] + Phosphate [cytosol] + Phosphatidylethanolamine (dioctadecanoyl, n-C18:0) [periplasm]. Phosphatidylethanolamine transport via ABC system (n-C18:0, periplasm), encoded by WP_024539042.1 or WP_024539370.1.
- ATP [cytosol] + H2O [cytosol] + Phosphatidylethanolamine (dioctadec-11-enoyl, n-C18:1) [cytosol] → ADP [cytosol] + H+ [cytosol] + Phosphate [cytosol] + Phosphatidylethanolamine (dioctadec-11-enoyl, n-C18:1) [periplasm]. Phosphatidylethanolamine transport via ABC system (n-C18:1, periplasm), encoded by WP_024539042.1 or WP_024539370.1.
- ATP [cytosol] + H2O [cytosol] + Phosphatidylglycerol (didodecanoyl, n-C12:0) [cytosol] → ADP [cytosol] + H+ [cytosol] + Phosphate [cytosol] + Phosphatidylglycerol (didodecanoyl, n-C12:0) [periplasm]. Phosphatidylglycerol transport via ABC system (n-C12:0, periplasm), encoded by WP_024539042.1 or WP_024539370.1.
- ATP [cytosol] + H2O [cytosol] + Phosphatidylglycerol (ditetradecanoyl, n-C14:0) [cytosol] → ADP [cytosol] + H+ [cytosol] + Phosphate [cytosol] + Phosphatidylglycerol (ditetradecanoyl, n-C14:0) [periplasm]. Phosphatidylglycerol transport via ABC system (n-C14:0, periplasm), encoded by WP_024539042.1 or WP_024539370.1.
- ATP [cytosol] + H2O [cytosol] + Phosphatidylglycerol (ditetradec-7-enoyl, n-C14:1) [cytosol] → ADP [cytosol] + H+ [cytosol] + Phosphate [cytosol] + Phosphatidylglycerol (ditetradec-7-enoyl, n-C14:1) [periplasm]. Phosphatidylglycerol transport via ABC system (n-C14:1, periplasm), encoded by WP_024539042.1 or WP_024539370.1.
- ATP [cytosol] + H2O [cytosol] + Phosphatidylglycerol (dihexadecanoyl, n-C16:0) [cytosol] → ADP [cytosol] + H+ [cytosol] + Phosphate [cytosol] + Phosphatidylglycerol (dihexadecanoyl, n-C16:0) [periplasm]. Phosphatidylglycerol transport via ABC system (n-C16:0, periplasm), encoded by WP_024539042.1 or WP_024539370.1.
- ATP [cytosol] + H2O [cytosol] + Phosphatidylglycerol (dihexadec-9-enoyl, n-C16:1) [cytosol] → ADP [cytosol] + H+ [cytosol] + Phosphate [cytosol] + Phosphatidylglycerol (dihexadec-9-enoyl, n-C16:1) [periplasm]. Phosphatidylglycerol transport via ABC system (n-C16:1, periplasm), encoded by WP_024539042.1 or WP_024539370.1.
- ATP [cytosol] + H2O [cytosol] + Phosphatidylglycerol (dioctadecanoyl, n-C18:0) [cytosol] → ADP [cytosol] + H+ [cytosol] + Phosphate [cytosol] + Phosphatidylglycerol (dioctadecanoyl, n-C18:0) [periplasm]. Phosphatidylglycerol transport via ABC system (n-C18:0, periplasm), encoded by WP_024539042.1 or WP_024539370.1.
- ATP [cytosol] + H2O [cytosol] + Phosphatidylglycerol (dioctadec-11-enoyl, n-C18:1) [cytosol] → ADP [cytosol] + H+ [cytosol] + Phosphate [cytosol] + Phosphatidylglycerol (dioctadec-11-enoyl, n-C18:1) [periplasm]. Phosphatidylglycerol transport via ABC system (n-C18:1, periplasm), encoded by WP_024539042.1 or WP_024539370.1.
- ATP [cytosol] + H2O [cytosol] + Phosphatidylglycerophosphate (didodecanoyl, n-C12:0) [cytosol] → ADP [cytosol] + H+ [cytosol] + Phosphate [cytosol] + Phosphatidylglycerophosphate (didodecanoyl, n-C12:0) [periplasm]. Phosphatidylglycerophosphate transport via ABC system (n-C12:0, periplasm), encoded by WP_024539042.1 or WP_024539370.1.
- ATP [cytosol] + H2O [cytosol] + Phosphatidylglycerophosphate (ditetradecanoyl, n-C14:0) [cytosol] → ADP [cytosol] + H+ [cytosol] + Phosphate [cytosol] + Phosphatidylglycerophosphate (ditetradecanoyl, n-C14:0) [periplasm]. Phosphatidylglycerophosphate transport via ABC system (n-C14:0, periplasm), encoded by WP_024539042.1 or WP_024539370.1.
- ATP [cytosol] + H2O [cytosol] + Phosphatidylglycerophosphate (ditetradec-7-enoyl, n-C14:1) [cytosol] → ADP [cytosol] + H+ [cytosol] + Phosphate [cytosol] + Phosphatidylglycerophosphate (ditetradec-7-enoyl, n-C14:1) [periplasm]. Phosphatidylglycerophosphate transport via ABC system (n-C14:1, periplasm), encoded by WP_024539042.1 or WP_024539370.1.
- ATP [cytosol] + H2O [cytosol] + Phosphatidylglycerophosphate (dihexadecanoyl, n-C16:0) [cytosol] → ADP [cytosol] + H+ [cytosol] + Phosphate [cytosol] + Phosphatidylglycerophosphate (dihexadecanoyl, n-C16:0) [periplasm]. Phosphatidylglycerophosphate transport via ABC system (n-C16:0, periplasm), encoded by WP_024539042.1 or WP_024539370.1.
- ATP [cytosol] + H2O [cytosol] + Phosphatidylglycerophosphate (dihexadec-9-enoyl, n-C16:1) [cytosol] → ADP [cytosol] + H+ [cytosol] + Phosphate [cytosol] + Phosphatidylglycerophosphate (dihexadec-9-enoyl, n-C16:1) [periplasm]. Phosphatidylglycerophosphate transport via ABC system (n-C16:1, periplasm), encoded by WP_024539042.1 or WP_024539370.1.
- ATP [cytosol] + H2O [cytosol] + Phosphatidylglycerophosphate (dioctadecanoyl, n-C18:0) [cytosol] → ADP [cytosol] + H+ [cytosol] + Phosphate [cytosol] + Phosphatidylglycerophosphate (dioctadecanoyl, n-C18:0) [periplasm]. Phosphatidylglycerophosphate transport via ABC system (n-C18:0, periplasm), encoded by WP_024539042.1 or WP_024539370.1.
- ATP [cytosol] + H2O [cytosol] + Phosphatidylglycerophosphate (dioctadec-11-enoyl, n-C18:1) [cytosol] → ADP [cytosol] + H+ [cytosol] + Phosphate [cytosol] + Phosphatidylglycerophosphate (dioctadec-11-enoyl, n-C18:1) [periplasm]. Phosphatidylglycerophosphate transport via ABC system (n-C18:1, periplasm), encoded by WP_024539042.1 or WP_024539370.1.
- H+ [periplasm] + L-Phenylalanine [periplasm] ⇌ H+ [cytosol] + L-Phenylalanine [cytosol]. L-phenylalanine reversible transport via proton symport (periplasm), encoded by WP_029695690.1.
- 3 Sodium [periplasm] + Phosphate [periplasm] → 3 Sodium [cytosol] + Phosphate [cytosol]. Phosphate transport in via three Na+ symporter (periplasm), encoded by WP_024537673.1.
- H2O [cytosol] + Diphosphate [cytosol] → 2 Phosphate [cytosol] + H+ [periplasm]. Inorganic diphosphatase (one proton translocation) (periplasm) (EC 3.6.1.1), encoded by WP_024537241.1.
- H+ [periplasm] + Propionate (n-C3:0) [periplasm] → H+ [cytosol] + Propionate (n-C3:0) [cytosol]. H+/Propionate symporter (periplasm), encoded by WP_024537893.1.
- Sodium [periplasm] + Propionate (n-C3:0) [periplasm] → Sodium [cytosol] + Propionate (n-C3:0) [cytosol]. Na+/Propionate symporter (periplasm), encoded by WP_024537893.1.
- ATP [cytosol] + H2O [cytosol] + L-Proline [periplasm] → ADP [cytosol] + H+ [cytosol] + Phosphate [cytosol] + L-Proline [cytosol]. L-proline transport via ABC system (periplasm), encoded by (WP_024537751.1 and WP_024537752.1 and WP_024537753.1) or (WP_024537751.1 and WP_024537752.1 and WP_024537755.1).
- H+ [periplasm] + L-Proline [periplasm] ⇌ H+ [cytosol] + L-Proline [cytosol]. L-proline reversible transport via proton symport (periplasm), no gene assigned.
- ATP [cytosol] + H2O [cytosol] + L-Prolinylglycine [periplasm] → ADP [cytosol] + H+ [cytosol] + Phosphate [cytosol] + L-Prolinylglycine [cytosol]. L-Prolinylglycine (Pro-Gly) transport via ABC system (periplasm), no gene assigned.
- P-methyltoluene [periplasm] ⇌ P-methyltoluene [cytosol]. P XYLtpp, no gene assigned.
- H+ [periplasm] + Pyruvate [periplasm] ⇌ H+ [cytosol] + Pyruvate [cytosol]. Pyruvate reversible transport via proton symport (periplasm), encoded by WP_024537893.1.
- Sodium [periplasm] + Pyruvate [periplasm] → Sodium [cytosol] + Pyruvate [cytosol]. Pyruvate transport via sodium symport, encoded by WP_024537893.1.
- ATP [cytosol] + H2O [cytosol] + D-Ribose [periplasm] → ADP [cytosol] + H+ [cytosol] + Phosphate [cytosol] + D-Ribose [cytosol]. D-ribose transport via ABC system (periplasm) (EC 3.6.3.17), encoded by WP_024537323.1.
- H+ [periplasm] + Shikimate [periplasm] → H+ [cytosol] + Shikimate [cytosol]. Shikimate transport in via proton symport (periplasm), encoded by WP_024538190.1.
- ATP [cytosol] + H2O [cytosol] + Sulfite [periplasm] → ADP [cytosol] + H+ [cytosol] + Phosphate [cytosol] + Sulfite [cytosol]. Sulfite transport via ABC system (periplasm), encoded by WP_024539467.1 and WP_024539468.1 and WP_024539469.1 and WP_024539470.1.
- ATP [cytosol] + H2O [cytosol] + Taurine [periplasm] → ADP [cytosol] + H+ [cytosol] + Phosphate [cytosol] + Taurine [cytosol]. Taurine transport via ABC system (periplasm) (EC 3.6.3.36), no gene assigned.
- H+ [periplasm] + L-Tryptophan [periplasm] ⇌ H+ [cytosol] + L-Tryptophan [cytosol]. L-tryptophan reversible transport via proton symport (periplasm), encoded by WP_029695690.1.
- H+ [periplasm] + L-Tyrosine [periplasm] ⇌ H+ [cytosol] + L-Tyrosine [cytosol]. L-tyrosine reversible transport via proton symport (periplasm), encoded by WP_029695690.1.
- H+ [periplasm] + 4-Hydroxybenzoate [periplasm] ⇌ 4-Hydroxybenzoate [cytosol] + H+ [cytosol]. UHBZ1t LPAREN pp RPAREN, encoded by WP_024538747.1.
- H+ [periplasm] + Uracil [periplasm] → H+ [cytosol] + Uracil [cytosol]. Uracil transport in via proton symport (periplasm), encoded by WP_024538394.1.
- ATP [cytosol] + H2O [cytosol] + L-Valine [periplasm] → ADP [cytosol] + H+ [cytosol] + Phosphate [cytosol] + L-Valine [cytosol]. L-valine transport via ABC system (periplasm), encoded by (WP_024537303.1 and WP_024538502.1 and WP_024538988.1 and WP_084301214.1 and WP_084301215.1) or (WP_024537442.1 and WP_024537443.1 and WP_024537444.1 and WP_024537445.1 and WP_024537446.1) or (WP_024537442.1 and WP_024537443.1 and WP_024537445.1 and WP_024537446.1 and WP_024538784.1).
- H+ [periplasm] + L-Xylulose [periplasm] → H+ [cytosol] + L-Xylulose [cytosol]. L-xylulose transport in via proton symport (periplasm), encoded by WP_024539614.1 and WP_024539615.1 and WP_024539616.1.
- L-Arabinose [periplasm] + H+ [periplasm] ⇌ L-Arabinose [cytosol] + H+ [cytosol]. L-arabinose transport via proton symport (periplasm), no gene assigned.
- L-Arabinose [cytosol] + H+ [periplasm] → H+ [cytosol] + L-Arabinose [periplasm]. L-arabinose transport via proton antiport (periplasm), encoded by WP_024537003.1.
- ATP [cytosol] + H2O [cytosol] + L-Arginine [periplasm] → ADP [cytosol] + L-Arginine [cytosol] + H+ [cytosol] + Phosphate [cytosol]. L-arginine transport via ABC system (periplasm) (EC 3.6.3.21), encoded by WP_024539303.1 and WP_024539304.1.
- L-Arginine [cytosol] + H+ [periplasm] → H+ [cytosol] + L-Arginine [periplasm]. L-arginine transport out via proton antiport (cytoplasm to periplasm), no gene assigned.
- H+ [periplasm] + Arsenate [periplasm] ⇌ Arsenate [cytosol] + H+ [cytosol]. Arsenate reversible transport via symport (periplasm), encoded by WP_024539430.1.
- Arsenate [cytosol] + Sodium [periplasm] → Sodium [cytosol] + Arsenate [periplasm]. Arsenate transporter via sodium antiport (periplasm), encoded by WP_011829936.1.
- ATP [cytosol] + L-Cysteine [cytosol] + H2O [cytosol] → ADP [cytosol] + H+ [cytosol] + Phosphate [cytosol] + L-Cysteine [periplasm]. L-cysteine export via ABC system (cytoplasm to periplasm) (EC 3.6.3.21), encoded by WP_024540079.1 and WP_024540080.1.
- ATP [cytosol] + H2O [cytosol] + L-Cysteine [periplasm] → ADP [cytosol] + L-Cysteine [cytosol] + H+ [cytosol] + Phosphate [cytosol]. L-cysteine uptake via ABC system (periplasm) (EC 3.6.3.21), encoded by WP_024539303.1 and WP_024539304.1 and WP_024539305.1.
- L-Cysteine [cytosol] → L-Cysteine [periplasm]. L-cysteine export via facilitated transport, encoded by WP_024538660.1 or WP_024539664.1.
- H+ [periplasm] + D Arabinose [periplasm] → H+ [cytosol] + D Arabinose [cytosol]. D-arabinose transport via proton symport (periplasm), no gene assigned.
- H+ [periplasm] + D Arabinose [cytosol] → H+ [cytosol] + D Arabinose [periplasm]. D-arabinose transport via proton antiport (periplasm), encoded by WP_024537003.1.
- ATP [cytosol] + Reduced glutathione [cytosol] + H2O [cytosol] → ADP [cytosol] + H+ [cytosol] + Phosphate [cytosol] + Reduced glutathione [periplasm]. Glutathione export via ABC system (cytoplasm to periplasm), encoded by WP_024540079.1 and WP_024540080.1.
- ATP [cytosol] + H2O [cytosol] + Reduced glutathione [periplasm] → ADP [cytosol] + Reduced glutathione [cytosol] + H+ [cytosol] + Phosphate [cytosol]. Reduced glutathione via ABC system (periplasm), encoded by (WP_024537383.1 and WP_024537384.1 and WP_024537385.1 and WP_084301147.1) or (WP_024537383.1 and WP_024537384.1 and WP_024539266.1 and WP_084301147.1).
- H+ [cytosol] + Indole [cytosol] → H+ [periplasm] + Indole [periplasm]. Indole transport via proton symport, irreversible (periplasm), encoded by WP_024539663.1 or (WP_024537414.1 and WP_051384814.1) or (WP_024537414.1 and WP_051384814.1 and WP_084301139.1) or (WP_024539246.1 and WP_051384814.1 and WP_084301139.1).
- H+ [periplasm] + Indole [periplasm] ⇌ H+ [cytosol] + Indole [cytosol]. Indole transport via proton symport, reversible (periplasm), no gene assigned.
- Lactose [cytosol] + H+ [periplasm] → H+ [cytosol] + Lactose [periplasm]. Lactose transport via proton aniport (periplasm), encoded by WP_024537003.1.
- H+ [periplasm] + Lactose [periplasm] ⇌ H+ [cytosol] + Lactose [cytosol]. Lactose transport via proton symport (periplasm), no gene assigned.
- H+ [periplasm] + Melibiose [periplasm] → H+ [cytosol] + Melibiose [cytosol]. Melibiose transport in via symport (periplasm), no gene assigned.
- Melibiose [cytosol] + H+ [periplasm] → H+ [cytosol] + Melibiose [periplasm]. Melibiose transport in via antiport (periplasm), encoded by WP_024537003.1.
- ATP [cytosol] + H2O [cytosol] + L-Threonine [periplasm] → ADP [cytosol] + H+ [cytosol] + Phosphate [cytosol] + L-Threonine [cytosol]. L-threonine transport via ABC system (periplasm), encoded by (WP_024537442.1 and WP_024537443.1 and WP_024537444.1 and WP_024537445.1 and WP_024537446.1) or (WP_024537442.1 and WP_024537443.1 and WP_024537445.1 and WP_024537446.1 and WP_024538784.1).
- L-Threonine [cytosol] + H+ [periplasm] → H+ [cytosol] + L-Threonine [periplasm]. L-threonine efflux transport via proton antiport (periplasm), encoded by WP_024537299.1.

Genes: WP_024538290.1, WP_024538747.1, WP_024537893.1, WP_084301216.1, WP_024537410.1, WP_024537442.1, WP_024537443.1, WP_024537444.1, WP_024537445.1, WP_024537446.1, WP_024538784.1, WP_024537003.1, WP_024539303.1, WP_024539304.1, WP_011829936.1, WP_024539430.1, WP_024539444.1, WP_024539445.1, WP_024539446.1, WP_024539447.1, WP_024537751.1, WP_024537752.1, WP_024537753.1, WP_024537755.1, WP_024539467.1, WP_024539468.1, WP_024539469.1, WP_024539470.1, WP_024540079.1, WP_024540080.1, WP_024539305.1, WP_024538660.1, WP_024539664.1, WP_024537452.1, WP_024537649.1, WP_024537383.1, WP_024537384.1, WP_024537385.1, WP_084301147.1, WP_024539266.1, WP_024537303.1, WP_024538502.1, WP_024538988.1, WP_084301214.1, WP_084301215.1, WP_024539663.1, WP_024537414.1, WP_051384814.1, WP_084301139.1, WP_024539246.1, WP_024539042.1, WP_024539370.1, WP_024538295.1, WP_029695690.1, WP_024537673.1, WP_024537241.1, WP_024537323.1, WP_024538190.1, WP_024537299.1, WP_024538394.1, WP_024539614.1, WP_024539615.1, WP_024539616.1